One subsystem of EMBL GEMs Mesorhizobium alhagi CCNWXJ12 2, a genome-scale metabolic model of Mesorhizobium alhagi CCNWXJ12 2: 5 reactions and 9 genes.
The model file names no subsystems; reactions are grouped by the subsystem or pathway that their identifiers have in BiGG, VMH, KEGG or MetaCyc, so a group may be only a fragment of its pathway.

1. Glutamine synthetase, EC 6.3.1.2
   ATP + L-Glutamate + Ammonium -> ADP + L-Glutamine + H+ + Phosphate  (cytosol)
   Genes: WP_008835223.1 or WP_008835937.1 or WP_008837752.1

2. Glutaminase, EC 6.3.5.5
   L-Glutamine + H2O -> L-Glutamate + Ammonium  (cytosol)
   Genes: WP_085984010.1

3. Glutamate dehydrogenase  NAD, EC 1.4.1.4
   L-Glutamate + H2O + NAD+ -> 2-Oxoglutarate + H+ + NADH + Ammonium  (cytosol)
   Genes: WP_008834599.1 or WP_040587312.1

4. Glutamate dehydrogenase (NADP), EC 1.4.1.4
   L-Glutamate + H2O + NADP+ <-> 2-Oxoglutarate + H+ + NADPH + Ammonium  (cytosol)
   Genes: WP_040587312.1

5. Glutamate synthase (NADPH), EC 1.4.1.13
   2-Oxoglutarate + L-Glutamine + H+ + NADPH -> 2 L-Glutamate + NADP+  (cytosol)
   Genes: (WP_008835392.1 and WP_008835395.1) or (WP_008835392.1 and WP_008837589.1)

Subsystem: Glutamate metabolism